FMN biosynthesis in Bos mutus

Class: Cofactor biosynthesis. Proteins placed by automatic annotation (unreviewed entries).

Sub-pathway: FMN from riboflavin (ATP route)
Step 1 of 1: riboflavin kinase (EC 2.7.1.26). Genes: E5288_WYG002678 (A0A6B0S6K7)
  riboflavin + ATP = FMN + ADP + H(+) [RHEA:14357]
